Cdh26
Organism: Rattus norvegicus (translated from human by orthology)
Evidence: text mining, prediction, high-throughput screens or automatic expansion of pathway diagrams; not curated as such by hand
Identifier: A0A8I5ZRI2

Text-mined or predicted regulation:
1. Transcription factors without a cited paper, each regulates transcription of Cdh26: A0A8I5ZMQ8, Egr1, Ets1, Gata2, Gata3, Tfap2c, Tp53 [PAZAR, DoRothEA confidence D]; Esr1 [HOCOMOCO, PAZAR, DoRothEA confidence C]; Foxa1 [HOCOMOCO, JASPAR, PAZAR, DoRothEA confidence C]